Organism: Larus smithsonianus. Proteins placed by automatic annotation (unreviewed entries).

Sub-pathway: L-serine from 3-phospho-D-glycerate
Step 1 of 3: phosphoglycerate dehydrogenase (EC 1.1.1.95). Genes: Phgdh (LARSMI_R09049, A0A852GE83)
  (2R)-3-phosphoglycerate + NAD(+) = 3-phosphooxypyruvate + NADH + H(+) [RHEA:12641]
Step 3 of 3: phosphoserine phosphatase (EC 3.1.3.3). Genes: Psph (LARSMI_R11736, A0A852G1Q0)
  O-phospho-L-serine + H2O = L-serine + phosphate [RHEA:21208]
  O-phospho-D-serine + H2O = D-serine + phosphate [RHEA:24873]

Pathway: L-serine biosynthesis (amino-acid biosynthesis) in Larus smithsonianus.
